# Glycolysis / Gluconeogenesis - Pseudomonadaceae bacterium T75
KEGG pathway pbau00010
Organism: Pseudomonadaceae bacterium T75 (Prokaryotes > Bacteria > other Gammaproteobacteria > unclassified Pseudomonadaceae)
The steps and any description are KEGG's general ones. This genome's genes are matched to them by orthology.
Class: Metabolism > Carbohydrate metabolism

[Gluconeogenesis, oxaloacetate => fructose-6P (module M00003, complete in this genome)]
(1) Oxaloacetate => Phosphoenolpyruvate. ATP + Oxaloacetate <=> ADP + Phosphoenolpyruvate + CO2 (R00341, EC 4.1.1.49). Catalysed by phosphoenolpyruvate carboxykinase (ATP): OS670_13765.
(2) Phosphoenolpyruvate <=> 2-Phospho-D-glycerate. 2-Phospho-D-glycerate <=> Phosphoenolpyruvate + H2O (R00658, EC 4.2.1.11). Catalysed by enolase 1/2/3: eno (OS670_18640).
(3) 2-Phospho-D-glycerate <=> 3-Phospho-D-glycerate (R01518, EC 5.4.2.12). Catalysed by 2,3-bisphosphoglycerate-independent phosphoglycerate mutase: gpmI (OS670_14020).
(4) 3-Phospho-D-glycerate <=> 3-Phospho-D-glyceroyl phosphate. ATP + 3-Phospho-D-glycerate <=> ADP + 3-Phospho-D-glyceroyl phosphate (R01512, EC 2.7.2.3). Catalysed by phosphoglycerate kinase: OS670_10780.
(5) 3-Phospho-D-glyceroyl phosphate <=> D-Glyceraldehyde 3-phosphate. D-Glyceraldehyde 3-phosphate + Orthophosphate + NAD+ <=> 3-Phospho-D-glyceroyl phosphate + NADH + H+ (R01061, EC 1.2.1.12). Catalysed by glyceraldehyde 3-phosphate dehydrogenase (phosphorylating): gap (OS670_04965), gap (OS670_10240), OS670_19245.
(6) D-Glyceraldehyde 3-phosphate <=> Glycerone phosphate (R01015, EC 5.3.1.1). Catalysed by triosephosphate isomerase (TIM): tpiA (OS670_17305).
(7) Glycerone phosphate + D-Glyceraldehyde 3-phosphate <=> D-Fructose 1,6-bisphosphate. D-Fructose 1,6-bisphosphate <=> Glycerone phosphate + D-Glyceraldehyde 3-phosphate (R01068, EC 4.1.2.13). Catalysed by fructose-bisphosphate aldolase, class II: fba (OS670_10765).
(8) D-Fructose 1,6-bisphosphate => D-Fructose 6-phosphate. D-Fructose 1,6-bisphosphate + H2O <=> D-Fructose 6-phosphate + Orthophosphate (R00762, EC 3.1.3.11). Catalysed by fructose-1,6-bisphosphatase I: OS670_14230.

[Pyruvate oxidation, pyruvate => acetyl-CoA (module M00307, complete in this genome)]
(1) Pyruvate + Thiamin diphosphate => 2-(alpha-Hydroxyethyl)thiamine diphosphate. Pyruvate + Thiamin diphosphate <=> 2-(alpha-Hydroxyethyl)thiamine diphosphate + CO2 (R00014, EC 1.2.4.1). Catalysed by pyruvate dehydrogenase E1 component: aceE (OS670_10495).
(2) 2-(alpha-Hydroxyethyl)thiamine diphosphate + Enzyme N6-(lipoyl)lysine <=> [Dihydrolipoyllysine-residue acetyltransferase] S-acetyldihydrolipoyllysine + Thiamin diphosphate (R03270, EC 1.2.4.1). Catalysed by pyruvate dehydrogenase E1 component: aceE.
(3) [Dihydrolipoyllysine-residue acetyltransferase] S-acetyldihydrolipoyllysine <=> Acetyl-CoA + Enzyme N6-(dihydrolipoyl)lysine. Acetyl-CoA + Enzyme N6-(dihydrolipoyl)lysine <=> CoA + [Dihydrolipoyllysine-residue acetyltransferase] S-acetyldihydrolipoyllysine (R02569, EC 2.3.1.12). Catalysed by pyruvate dehydrogenase E2 component (dihydrolipoyllysine-residue acetyltransferase): aceF (OS670_10500).
  Alternative to steps 1-3: Pyruvate => Acetyl-CoA. Pyruvate + CoA + NAD+ <=> Acetyl-CoA + CO2 + NADH + H+ (R00209, EC 1.2.1.104). Catalysed by pyruvate dehydrogenase E1 component: aceE; dihydrolipoyl dehydrogenase: lpdA (OS670_05180); pyruvate dehydrogenase E2 component (dihydrolipoyllysine-residue acetyltransferase): aceF.
(4) Enzyme N6-(dihydrolipoyl)lysine <=> Enzyme N6-(lipoyl)lysine. Enzyme N6-(dihydrolipoyl)lysine + NAD+ <=> Enzyme N6-(lipoyl)lysine + NADH + H+ (R07618, EC 1.8.1.4). Catalysed by dihydrolipoyl dehydrogenase: lpdA.

[Glycolysis (Embden-Meyerhof pathway), glucose => pyruvate (module M00001, partly present)]
(1) alpha-D-Glucose => alpha-D-Glucose 6-phosphate. ATP + alpha-D-Glucose <=> ADP + alpha-D-Glucose 6-phosphate (R01786, EC 2.7.1.2). Catalysed by glucokinase: OS670_04955.
(2) alpha-D-Glucose 6-phosphate <=> D-Fructose 6-phosphate (R13199, EC 5.3.1.9). Catalysed by glucose-6-phosphate isomerase: pgi (OS670_17385).
(3) D-Fructose 6-phosphate => D-Fructose 1,6-bisphosphate. Reaction R00756 or R05805. No gene is listed for this step.
(4) D-Fructose 1,6-bisphosphate <=> Glycerone phosphate + D-Glyceraldehyde 3-phosphate. Reaction R01068 (fba), as in step 7 of module M00003.
(5) Glycerone phosphate <=> D-Glyceraldehyde 3-phosphate. Reaction R01015 (tpiA), as in step 6 of module M00003.
(6) D-Glyceraldehyde 3-phosphate <=> 3-Phospho-D-glyceroyl phosphate. Reaction R01061 (gap, OS670_19245), as in step 5 of module M00003.
(7) 3-Phospho-D-glyceroyl phosphate <=> 3-Phospho-D-glycerate. Reaction R01512 (OS670_10780), as in step 4 of module M00003.
(8) 3-Phospho-D-glycerate <=> 2-Phospho-D-glycerate. Reaction R01518 (gpmI), as in step 3 of module M00003.
(9) 2-Phospho-D-glycerate <=> Phosphoenolpyruvate. Reaction R00658 (eno), as in step 2 of module M00003.
(10) Phosphoenolpyruvate => Pyruvate. ATP + Pyruvate <=> ADP + Phosphoenolpyruvate (R00200, EC 2.7.1.40). Catalysed by pyruvate kinase: pyk (OS670_08010), pyk (OS670_18130).

[Further reactions]
  alpha-D-Glucose <=> beta-D-Glucose (R01602, EC 5.1.3.3). Catalysed by aldose 1-epimerase: OS670_03170, OS670_04425.
  beta-D-Glucose => beta-D-Glucose 6-phosphate. ATP + beta-D-Glucose <=> ADP + beta-D-Glucose 6-phosphate (R01600, EC 2.7.1.2). Catalysed by glucokinase: OS670_04955.
  alpha-D-Glucose 6-phosphate <=> beta-D-Glucose 6-phosphate (R02739, EC 5.1.3.15, 5.3.1.9). Catalysed by glucose-6-phosphate 1-epimerase: OS670_11255; glucose-6-phosphate isomerase: pgi.
  alpha-D-Glucose 6-phosphate <=> beta-D-Fructose 6-phosphate (R02740, EC 5.3.1.9). Catalysed by glucose-6-phosphate isomerase: pgi.
  Pyruvate <=> Phosphoenolpyruvate. ATP + Pyruvate + H2O <=> AMP + Phosphoenolpyruvate + Orthophosphate (R00199, EC 2.7.9.2). Catalysed by pyruvate, water dikinase: ppsA (OS670_03665).
  Acetate => Acetyl-CoA. ATP + Acetate + CoA <=> AMP + Diphosphate + Acetyl-CoA (R00235, EC 6.2.1.1). Catalysed by acetyl-CoA synthetase: acs (OS670_05700).
  Acetaldehyde <=> Acetate. Acetaldehyde + NAD+ + H2O <=> Acetate + NADH + H+ (R00710, EC 1.2.1.3). Catalysed by alcohol / (R,R)-butanediol / aldehyde dehydrogenase: OS670_14895.
  Acetaldehyde <=> Acetate. Acetaldehyde + NADP+ + H2O <=> Acetate + NADPH + H+ (R00711, EC 1.2.1.-). Catalysed by aldehyde dehydrogenase: OS670_03775, OS670_05670, OS670_16610.
  Ethanol <=> Acetaldehyde. Ethanol + NADP+ <=> Acetaldehyde + NADPH + H+ (R00746, EC 1.1.1.2). Catalysed by alcohol dehydrogenase (NADP+): OS670_19640.
  Ethanol <=> Acetaldehyde. Ethanol + NAD+ <=> Acetaldehyde + NADH + H+ (R00754, EC 1.1.1.1). Catalysed by S-(hydroxymethyl)glutathione dehydrogenase / alcohol dehydrogenase: OS670_18665; alcohol / (R,R)-butanediol / aldehyde dehydrogenase: OS670_14895.
  D-Glucose 1-phosphate <=> alpha-D-Glucose 6-phosphate (R00959, EC 5.4.2.2). Catalysed by phosphoglucomutase: pgm (OS670_03125); phosphomannomutase / phosphoglucomutase: algC (OS670_10330).
  Ethanol <=> Acetaldehyde. Ethanol + 2 Ferricytochrome c <=> 2 Ferrocytochrome c + Acetaldehyde + 2 H+ (R05198, EC 1.1.2.8). Catalysed by alcohol dehydrogenase (cytochrome c): exaA (OS670_02440).

[Modules complete in this genome]
  Glycolysis, core module involving three-carbon compounds (M00002)
  Gluconeogenesis, oxaloacetate => fructose-6P (M00003)
  Pyruvate oxidation, pyruvate => acetyl-CoA (M00307)
